UDP-alpha-D-glucuronate biosynthesis in Flavobacterium xanthum

Class: Nucleotide-sugar biosynthesis. Proteins placed by automatic annotation (unreviewed entries).

Sub-pathway: UDP-alpha-D-glucuronate from UDP-alpha-D-glucose
Step 1 of 1: UDP-glucose 6-dehydrogenase (EC 1.1.1.22). Genes: SAMN05443669_100327 (A0A1M6YD25)
  UDP-alpha-D-glucose + 2 NAD(+) + H2O = UDP-alpha-D-glucuronate + 2 NADH + 3 H(+) [RHEA:23596]
